Subunit: FOXJ3
Organism: Homo sapiens

Predicted complexes listed under this subunit:
UTF1, FOXJ3 [hu.MAP3]